EMBL GEMs Tersicoccus phoenicis DSM 30849: Sulfur metabolism
Organism: Tersicoccus phoenicis DSM 30849
6 reactions and 4 genes.
The model file names no subsystems; reactions are grouped by the subsystem or pathway that their identifiers have in BiGG, VMH, KEGG or MetaCyc, so a group may be only a fragment of its pathway.

reaction | equation | compartment | EC | gene rule | PMID
Adenosine 5'-phosphosulfate reductase; | Adenosine 5'-phosphosulfate + Reduced thioredoxin => AMP + 2 H+ + Sulfite + Oxidized thioredoxin | cytosol | 1.8.4.10 | - | -
Thiosulfate Reductase | 2 Reduced glutathione + Thiosulfate <=> Oxidized glutathione + Hydrogen sulfide + Sulfite | cytosol | 2.8.1.3 | - | -
FMNH2 dependent monooxygenase | Reduced FMN + O2 + Taurine => Aminoacetaldehyde + FMN + H+ + H2O + Sulfite | cytosol | - | WP_076705618.1 | -
Aminoacetaldehyde oxidation | Aminoacetaldehyde + H2O + NAD+ => Glycine + 2 H+ + NADH | cytosol | - | WP_076702034.1 | -
MSHAMID | H2O + Bimane conjugated mycothiol (mtb) => 1D-myo-inositol 2-deoxy-D-glucopyranoside + Acetyl-cystine-bimane | cytosol | - | WP_083956300.1 | -
Mycothiol synthase | Acetyl-CoA + Cys-1D-myo-inositol 2-deoxy-D-glucopyranoside => CoA + Mycothiol (reduced) | cytosol | - | WP_076703979.1 | -